L-alanine degradation via dehydrogenase pathway in Halanaerobium hydrogeniformans

Class: Amino-acid degradation. Proteins placed by automatic annotation (unreviewed entries).

Sub-pathway: NH(3) and pyruvate from L-alanine
Step 1 of 1: alanine dehydrogenase (EC 1.4.1.1). Genes: Halsa_0352 (E4RPE2)
  L-alanine + NAD(+) + H2O = pyruvate + NH4(+) + NADH + H(+) [RHEA:18405]
